Butanoate metabolism in Alloactinosynnema album CPCC 201030
Subsystem of EMBL GEMs Alloactinosynnema album CPCC 201030, a genome-scale metabolic model of Alloactinosynnema album CPCC 201030. It holds 3 reactions and 2 genes.
The model file names no subsystems; reactions are grouped by the subsystem or pathway that their identifiers have in BiGG, VMH, KEGG or MetaCyc, so a group may be only a fragment of its pathway.

reaction | equation | compartment | EC | gene rule | PMID
ACTD: Acetoin dehydrogenase | NAD+ + R Acetoin -> H+ + NADH + Diacetyl | cytosol | 1.1.1.303 | WP_091368192.1 | -
ACTDa: Acetoin dehydrogenase | NADP+ + R Acetoin -> H+ + NADPH + Diacetyl | cytosol | - | WP_091368192.1 | -
HCO3E: HCO3 equilibration reaction | CO2 + H2O <-> H+ + Bicarbonate | cytosol | 4.2.1.1 | WP_091371130.1 (can also be spontaneous) | -